Photosynthesis > photophosphorylation > photosystem II > assembly
Phyllostachys edulis, MapMan bin assignment (PLAZA 5.0)

Identifier: 1.1.1.3
Parent bin: Photosynthesis > photophosphorylation > photosystem II
Child terms with annotated genes: Photosynthesis > photophosphorylation > photosystem II > assembly > assembly factor (LPA1) (2); Photosynthesis > photophosphorylation > photosystem II > assembly > assembly factor (Psb29) (2); Photosynthesis > photophosphorylation > photosystem II > assembly > assembly factor (Psb32) (3); Photosynthesis > photophosphorylation > photosystem II > assembly > stabilizing factor (Psb33) (3); Photosynthesis > photophosphorylation > photosystem II > assembly > assembly factor (PAM68) (2); Photosynthesis > photophosphorylation > photosystem II > assembly > chaperone-like assembly factor (SCO2/CYO1) (1); Photosynthesis > photophosphorylation > photosystem II > assembly > assembly factor (TerC) (7); Photosynthesis > photophosphorylation > photosystem II > assembly > assembly factor (LTO1) (3); Photosynthesis > photophosphorylation > photosystem II > assembly > psbA-translation activator (HCF173) (3); Photosynthesis > photophosphorylation > photosystem II > assembly > psbJ/psbN-translation activator (LPE1) (1); Photosynthesis > photophosphorylation > photosystem II > assembly > thioredoxin (TRX-M) (9); Photosynthesis > photophosphorylation > photosystem II > assembly > LHCII-stabilizing factor  (SEP3) (2); Photosynthesis > photophosphorylation > photosystem II > assembly > membrane fusion protein (VIPP) (2); Photosynthesis > photophosphorylation > photosystem II > assembly > thylakoid biogenesis factor (CPSFL1) (2); Photosynthesis > photophosphorylation > photosystem II > assembly > protein-folding catalyst (FKBP20-2) (1); Photosynthesis > photophosphorylation > photosystem II > assembly > assembly factor (LPA3) (1); Photosynthesis > photophosphorylation > photosystem II > assembly > assembly factor (HCF106) (1); Photosynthesis > photophosphorylation > photosystem II > assembly > assembly factor (HCF136) (1); Photosynthesis > photophosphorylation > photosystem II > assembly > assembly factor (HCF243) (2); Photosynthesis > photophosphorylation > photosystem II > assembly > HCF244-OHP assembly factor complex (7); Photosynthesis > photophosphorylation > photosystem II > assembly > regulatory protein (Psb27) (2); Photosynthesis > photophosphorylation > photosystem II > assembly > regulatory protein (Psb28) (1)

Photosynthesis > photophosphorylation > photosystem II > assembly > assembly factor (LPA1) (2):
- PH02Gene41839
- PH02Gene43889

Photosynthesis > photophosphorylation > photosystem II > assembly > assembly factor (Psb29) (2):
PH02Gene07011 PH02Gene27074

Photosynthesis > photophosphorylation > photosystem II > assembly > assembly factor (Psb32) (3):
- PH02Gene16711
- PH02Gene49811
- PH02Gene49951

Photosynthesis > photophosphorylation > photosystem II > assembly > stabilizing factor (Psb33) (3):
PH02Gene37595 PH02Gene24682 PH02Gene29149

Photosynthesis > photophosphorylation > photosystem II > assembly > assembly factor (PAM68) (2):
PH02Gene22566, PH02Gene35105

Photosynthesis > photophosphorylation > photosystem II > assembly > chaperone-like assembly factor (SCO2/CYO1) (1):
- PH02Gene27957

Photosynthesis > photophosphorylation > photosystem II > assembly > assembly factor (TerC) (7):
PH02Gene04397, PH02Gene11817, PH02Gene18633, PH02Gene22884, PH02Gene27781, PH02Gene44152, PH02Gene47550

Photosynthesis > photophosphorylation > photosystem II > assembly > assembly factor (LTO1) (3):
PH02Gene34260, PH02Gene15380, PH02Gene00828

Photosynthesis > photophosphorylation > photosystem II > assembly > psbA-translation activator (HCF173) (3):
PH02Gene14354, PH02Gene02803, PH02Gene29767

Photosynthesis > photophosphorylation > photosystem II > assembly > psbJ/psbN-translation activator (LPE1) (1):
PH02Gene26311

Photosynthesis > photophosphorylation > photosystem II > assembly > thioredoxin (TRX-M) (9):
PH02Gene02085, PH02Gene15653, PH02Gene16910, PH02Gene23749, PH02Gene27984, PH02Gene30266, PH02Gene36175, PH02Gene38671, PH02Gene40359

Photosynthesis > photophosphorylation > photosystem II > assembly > LHCII-stabilizing factor  (SEP3) (2):
- PH02Gene10236
- PH02Gene14603

Photosynthesis > photophosphorylation > photosystem II > assembly > membrane fusion protein (VIPP) (2):
PH02Gene23418, PH02Gene27120

Photosynthesis > photophosphorylation > photosystem II > assembly > thylakoid biogenesis factor (CPSFL1) (2):
PH02Gene49317 PH02Gene30931

Photosynthesis > photophosphorylation > photosystem II > assembly > protein-folding catalyst (FKBP20-2) (1):
- PH02Gene42701

Photosynthesis > photophosphorylation > photosystem II > assembly > assembly factor (LPA3) (1):
- PH02Gene05648

Photosynthesis > photophosphorylation > photosystem II > assembly > assembly factor (HCF106) (1):
- PH02Gene04369

Photosynthesis > photophosphorylation > photosystem II > assembly > assembly factor (HCF136) (1):
- PH02Gene50067

Photosynthesis > photophosphorylation > photosystem II > assembly > assembly factor (HCF243) (2):
- PH02Gene26770
- PH02Gene22340

Photosynthesis > photophosphorylation > photosystem II > assembly > HCF244-OHP assembly factor complex (7):
PH02Gene35217, PH02Gene44431, PH02Gene41535, PH02Gene11997, PH02Gene49123, PH02Gene25541, PH02Gene36977

Photosynthesis > photophosphorylation > photosystem II > assembly > regulatory protein (Psb27) (2):
- PH02Gene12408
- PH02Gene43892

Photosynthesis > photophosphorylation > photosystem II > assembly > regulatory protein (Psb28) (1):
- PH02Gene12127
